Organism: Pararhizobium polonicum. Proteins placed by automatic annotation (unreviewed entries).

Sub-pathway: (S)-malate from isocitrate
Step 2 of 2: malate synthase (EC 2.3.3.9). Genes: glcB (ADU59_20060, A0A1C7NXI6)
  glyoxylate + acetyl-CoA + H2O = (S)-malate + CoA + H(+) [RHEA:18181]

Pathway: glyoxylate cycle (carbohydrate metabolism) in Pararhizobium polonicum.
